A KEGG organism pathway
Organism: Levilactobacillus suantsaii (Prokaryotes > Bacteria > Bacilli > Levilactobacillus)
Genes are placed on KEGG's reference pathway by orthology. The organism may not use every step.
Only part of this genome's gene assignments is listed here.

Reaction sequence 1 (genes listed for only part of it):
Step 1: L-Aspartate => Iminoaspartate. Reaction R00481 or R07410 or R07407.
Step 2: Iminoaspartate => Quinolinate. Reaction R04292.
Step 3: Quinolinate => Nicotinate D-ribonucleotide. Nicotinate D-ribonucleotide + Diphosphate + CO2 <=> Quinolinate + 5-Phospho-alpha-D-ribose 1-diphosphate (R03348, EC 2.4.2.19). Catalysed by nicotinate-nucleotide pyrophosphorylase (carboxylating): nadC (H3M12_02050).
Step 4: Nicotinate D-ribonucleotide <=> Deamino-NAD+. ATP + Nicotinate D-ribonucleotide <=> Diphosphate + Deamino-NAD+ (R03005, EC 2.7.7.18). Catalysed by nicotinate-nucleotide adenylyltransferase: H3M12_10200.
Step 5: Deamino-NAD+ => NAD+. ATP + Deamino-NAD+ + Ammonia <=> AMP + Diphosphate + NAD+ (R00189, EC 6.3.1.5). Catalysed by NAD+ synthase: nadE (H3M12_05910).

Further reactions:
- Succinate semialdehyde => Succinate. Succinate semialdehyde + NAD+ + H2O <=> Succinate + NADH + H+ (R00713, EC 1.2.1.16). Catalysed by succinate-semialdehyde dehydrogenase / glutarate-semialdehyde dehydrogenase: H3M12_04790, H3M12_11835.
- Succinate semialdehyde => Succinate. Succinate semialdehyde + NADP+ + H2O <=> Succinate + NADPH + H+ (R00714, EC 1.2.1.16, 1.2.1.79). Catalysed by succinate-semialdehyde dehydrogenase / glutarate-semialdehyde dehydrogenase: H3M12_04790, H3M12_11835.
- Nicotinate D-ribonucleotide <=> Nicotinate. Nicotinate D-ribonucleotide + Diphosphate + ADP + Orthophosphate <=> Nicotinate + 5-Phospho-alpha-D-ribose 1-diphosphate + ATP + H2O + H+ (R01724, EC 6.3.4.21). Catalysed by nicotinate phosphoribosyltransferase: H3M12_05905.
- Nicotinate D-ribonucleotide => Nicotinate D-ribonucleoside. Nicotinate D-ribonucleotide + H2O <=> Nicotinate D-ribonucleoside + Orthophosphate (R03346, EC 3.1.3.5). Catalysed by 5'-nucleotidase: H3M12_05315.
- Nicotinate D-ribonucleoside <=> Nicotinate. Nicotinate D-ribonucleoside + Orthophosphate <=> Nicotinate + alpha-D-Ribose 1-phosphate + H+ (R02295, EC 2.4.2.1). Catalysed by purine-nucleoside phosphorylase: deoD (H3M12_07180).
- Nicotinamide D-ribonucleotide <=> NAD+. ATP + Nicotinamide D-ribonucleotide <=> Diphosphate + NAD+ (R00137, EC 2.7.7.18). Catalysed by nicotinate-nucleotide adenylyltransferase: H3M12_10200.
- NAD+ => NADP+. ATP + NAD+ <=> ADP + NADP+ (R00104, EC 2.7.1.23). Catalysed by NAD+ kinase: H3M12_07935.
- NAD+ => Nicotinamide. NAD+ + Histone N6-acetyl-L-lysine + H2O <=> Nicotinamide + Histone-L-lysine + O-Acetyl-ADP-ribose + H+ (R10633, EC 2.3.1.286). Catalysed by NAD-dependent protein deacetylase/lipoamidase: H3M12_05380.
- NAD+ => Nicotinamide. NAD+ + Protein N6-acetyl-L-lysine + H2O <=> Nicotinamide + Protein lysine + O-Acetyl-ADP-ribose + H+ (R10634, EC 2.3.1.286). Catalysed by NAD-dependent protein deacetylase/lipoamidase: H3M12_05380.
- NAD+ <=> NADP+. NADPH + NAD+ + H+ <=> NADP+ + NADH + H+ (R13176, EC 7.1.1.1). Catalysed by proton-translocating NAD(P)+ transhydrogenase subunit alpha: H3M12_00900, H3M12_00905; proton-translocating NAD(P)+ transhydrogenase subunit beta: H3M12_00895.
- Nicotinamide D-ribonucleotide => Nicotinamide-beta-riboside. Nicotinamide D-ribonucleotide + H2O <=> Nicotinamide-beta-riboside + Orthophosphate (R02323, EC 3.1.3.5). Catalysed by 5'-nucleotidase: H3M12_05315.
- Nicotinamide-beta-riboside <=> Nicotinamide. Nicotinamide-beta-riboside + Orthophosphate <=> Nicotinamide + alpha-D-Ribose 1-phosphate (R02294, EC 2.4.2.1). Catalysed by purine-nucleoside phosphorylase: deoD.

The pathway described above: Nicotinate and nicotinamide metabolism - Levilactobacillus suantsaii
KEGG pathway lsua00760
Class: Metabolism > Metabolism of cofactors and vitamins
